A KEGG organism pathway
Organism: Anaplasma platys (Prokaryotes > Bacteria > Alphaproteobacteria > Anaplasma)
The steps and any description are KEGG's general ones. This genome's genes are matched to them by orthology.

Reactions
  [Dihydrolipoyllysine-residue succinyltransferase] S-glutaryldihydrolipoyllysine => Glutaryl-CoA. Glutaryl-CoA + Enzyme N6-(dihydrolipoyl)lysine <=> CoA + [Dihydrolipoyllysine-residue succinyltransferase] S-glutaryldihydrolipoyllysine (R02571, EC 2.3.1.61). Catalysed by 2-oxoglutarate dehydrogenase E2 component (dihydrolipoamide succinyltransferase): sucB (ANPL_04145).
  Enzyme N6-(dihydrolipoyl)lysine => Enzyme N6-(lipoyl)lysine. Enzyme N6-(dihydrolipoyl)lysine + NAD+ <=> Enzyme N6-(lipoyl)lysine + NADH + H+ (R07618, EC 1.8.1.4). Catalysed by dihydrolipoyl dehydrogenase: lpd3 (ANPL_01655), lpdG (ANPL_03855).

Compounds on the reference map, across all species
Acetyl-CoA; 2-Oxoglutarate; Glycine; Succinate; L-Lysine; Thiamin diphosphate; Butanoyl-CoA; Acetoacetate; 2-Oxoadipate; Acetoacetyl-CoA; L-Pipecolate; 5-Aminopentanoate; N6-(L-1,3-Dicarboxypropyl)-L-lysine; (S)-2,3,4,5-Tetrahydropyridine-2-carboxylate; Carnitine; Glutarate; Glutaryl-CoA; D-Lysine; Crotonoyl-CoA; L-2-Aminoadipate; 5-Aminopentanamide; (R)-2-Hydroxyglutarate; (3S)-3,6-Diaminohexanoate; (S)-3-Hydroxybutanoyl-CoA; 4-Trimethylammoniobutanal; 4-Trimethylammoniobutanoate; (3S,5S)-3,5-Diaminohexanoate; Procollagen 5-hydroxy-L-lysine; (3S)-3-Hydroxy-N6,N6,N6-trimethyl-L-lysine; Cadaverine; Protein lysine; N6-Acetyl-L-lysine; 5-Acetamidopentanoate; (S)-2-Hydroxyglutarate; 6-Amino-2-oxohexanoate; 5-Oxopentanoate; 5-Phosphooxy-L-lysine; (S)-5-Amino-3-oxohexanoic acid; N6,N6,N6-Trimethyl-L-lysine; D-Lysopine; L-2-Aminoadipate 6-semialdehyde; Delta1-Piperideine-2-carboxylate; 5-(D-Galactosyloxy)-L-lysine-procollagen; (2R,5S)-2,5-Diaminohexanoate; L-3-Aminobutyryl-CoA; Protein N6-methyl-L-lysine; Protein N6,N6-dimethyl-L-lysine; Protein N6,N6,N6-trimethyl-L-lysine; 6-Acetamido-2-oxohexanoate; 2-Amino-5-oxohexanoate; [Dihydrolipoyllysine-residue succinyltransferase] S-glutaryldihydrolipoyllysine; 5-Aminopentanal; Enzyme N6-(lipoyl)lysine; Enzyme N6-(dihydrolipoyl)lysine; L-Hydroxylysine; 4-Carboxy-1-hydroxybutyryl-ThPP

The pathway described above: Lysine degradation - Anaplasma platys
KEGG pathway aplt00310
Class: Metabolism > Amino acid metabolism

Related pathways
  Citrate cycle (TCA cycle); Lysine biosynthesis; Biotin metabolism
